Regulon: augustus_masked-scaffold17423-abinit-gene-0.1 targets (part 1 of 7)
Species: Castanea mollissima
Database: PlantRegMap

Genes with the motif in their promoter (8082):
augustus_masked-scaffold08087-abinit-gene-0.0, g17424, g23353, g68127, g67390, g34526, g47544, g77844, g43480, snap_masked-scaffold41153-abinit-gene-0.2, g79835, maker-scaffold13903-snap-gene-0.7, g18956, g35614, maker-scaffold21605-augustus-gene-0.3, snap_masked-scaffold00551-abinit-gene-1.14, augustus_masked-scaffold00963-abinit-gene-0.0, g7282, g56791, maker-scaffold06472-snap-gene-0.15, augustus_masked-scaffold06110-abinit-gene-0.2, maker-scaffold00404-augustus-gene-0.32, maker-scaffold11671-snap-gene-0.4, maker-scaffold00077-snap-gene-1.32, g1587,
g54436, g10668, maker-scaffold01386-augustus-gene-0.42, maker-scaffold01554-snap-gene-0.86, g69417, g70754, g80296, g18868, augustus_masked-scaffold04327-abinit-gene-0.3, augustus_masked-scaffold01772-abinit-gene-0.3, g19409, g31854, maker-scaffold01069-snap-gene-0.37, g25985, snap_masked-scaffold03479-abinit-gene-0.21, maker-scaffold01152-snap-gene-0.15, g40706, snap_masked-scaffold00660-abinit-gene-0.8, maker-scaffold34926-snap-gene-0.2, g5095, maker-scaffold03324-augustus-gene-0.20, g21218, maker-scaffold07876-snap-gene-0.14, maker-scaffold00446-snap-gene-0.34, maker-scaffold34174-augustus-gene-0.3,
g54472, augustus_masked-scaffold07419-abinit-gene-0.3, g19896, maker-scaffold03123-snap-gene-0.17, maker-scaffold00775-augustus-gene-0.34, g69845, g34620, g21013, g17469, augustus_masked-scaffold01703-abinit-gene-0.7, g49077, maker-scaffold07962-snap-gene-0.14, maker-scaffold02443-augustus-gene-0.21, g48648, g58526, g76548, maker-scaffold06051-augustus-gene-0.14, g60933, g38666, g39664, g26006, augustus_masked-scaffold35559-abinit-gene-0.2, g79747, g39857, augustus_masked-scaffold20199-abinit-gene-0.0,
g43274, snap_masked-scaffold10442-abinit-gene-0.3, g58318, g25209, g57957, g45001, g62518, g80166, snap_masked-scaffold06976-abinit-gene-0.7, snap_masked-scaffold20201-abinit-gene-0.3, g26199, g46136, g79643, g15480, g48522, maker-scaffold02968-snap-gene-0.23, maker-scaffold05986-snap-gene-0.21, augustus_masked-scaffold10203-abinit-gene-0.0, g78243, augustus_masked-scaffold03655-abinit-gene-0.3, augustus_masked-scaffold00827-abinit-gene-0.12, g16786, augustus_masked-scaffold01809-abinit-gene-0.7, g50406, g75851,
maker-scaffold01446-snap-gene-0.43, maker-scaffold22420-augustus-gene-0.2, augustus_masked-scaffold10263-abinit-gene-0.1, g41056, g10380, g43476, snap_masked-scaffold02167-abinit-gene-0.10, g71382, g58372, maker-scaffold16572-snap-gene-0.7, g56182, g48399, augustus_masked-scaffold02028-abinit-gene-0.3, g38115, maker-scaffold10946-snap-gene-0.6, g75165, g1609, g6287, maker-scaffold04441-snap-gene-0.17, maker-scaffold03541-augustus-gene-0.16, g27476, augustus_masked-scaffold04304-abinit-gene-0.0, g32947, g56694, maker-scaffold08149-augustus-gene-0.6,
augustus_masked-scaffold02074-abinit-gene-0.6, maker-scaffold00165-augustus-gene-1.38, augustus_masked-scaffold02907-abinit-gene-0.9, maker-scaffold03107-augustus-gene-0.19, g12434, maker-scaffold00533-snap-gene-0.18, g10303, maker-scaffold24161-augustus-gene-0.4, g70926, augustus_masked-scaffold02049-abinit-gene-0.8, g8572, g36332, g5171, g72440, augustus_masked-scaffold03290-abinit-gene-0.0, g73817, g31797, maker-scaffold08289-snap-gene-0.12, g62362, g60281, g18936, augustus_masked-scaffold23466-abinit-gene-0.0, g35776, g62745, maker-scaffold06143-snap-gene-0.16,
g10020, maker-scaffold03287-augustus-gene-0.18, g3082, maker-scaffold00123-augustus-gene-1.36, g25876, maker-scaffold00890-augustus-gene-0.34, maker-scaffold00562-augustus-gene-1.3, g46023, maker-scaffold08611-augustus-gene-0.7, maker-scaffold01849-augustus-gene-0.30, augustus_masked-scaffold01088-abinit-gene-0.1, g59579, g51872, g1427, maker-scaffold04367-snap-gene-0.15, g20855, g60445, g77773, g10141, snap_masked-scaffold06717-abinit-gene-0.5, g65948, maker-scaffold09675-snap-gene-0.11, g77452, maker-scaffold16113-augustus-gene-0.9, g25093,
augustus_masked-scaffold05213-abinit-gene-0.6, augustus_masked-scaffold08956-abinit-gene-0.1, maker-scaffold09553-snap-gene-0.8, g27753, augustus_masked-scaffold00562-abinit-gene-0.2, maker-scaffold00768-augustus-gene-0.39, maker-scaffold05179-augustus-gene-0.18, g39110, g62549, g38688, g11053, augustus_masked-scaffold14460-abinit-gene-0.0, g9702, maker-scaffold01346-snap-gene-0.33, g61653, maker-scaffold05965-augustus-gene-0.12, augustus_masked-scaffold02560-abinit-gene-0.5, maker-scaffold00122-augustus-gene-1.33, maker-scaffold19657-snap-gene-0.6, augustus_masked-scaffold03504-abinit-gene-0.4, g79714, g55451, g10499, g15399, g28561,
maker-scaffold01221-snap-gene-0.29, g58912, maker-scaffold01111-snap-gene-0.43, g51689, maker-scaffold08841-augustus-gene-0.2, maker-scaffold00859-augustus-gene-0.54, g13486, g68214, maker-scaffold09312-snap-gene-0.15, g7188, augustus_masked-scaffold04636-abinit-gene-0.6, g30262, g58280, g68118, g34542, maker-scaffold00158-augustus-gene-0.43, g37730, maker-scaffold00677-augustus-gene-0.33, g28104, maker-scaffold00413-augustus-gene-0.42, maker-scaffold00483-snap-gene-0.33, g54685, g39941, g22996, augustus_masked-scaffold05992-abinit-gene-0.4,
g21830, g69428, g65531, augustus_masked-scaffold03363-abinit-gene-0.1, g16491, maker-scaffold01185-augustus-gene-0.30, maker-scaffold12068-augustus-gene-0.10, augustus_masked-scaffold02346-abinit-gene-0.0, g18536, augustus_masked-scaffold17301-abinit-gene-0.1, augustus_masked-scaffold00464-abinit-gene-1.1, g10068, g57564, g54996, augustus_masked-scaffold01448-abinit-gene-0.6, g59076, augustus_masked-scaffold09509-abinit-gene-0.4, snap_masked-scaffold02245-abinit-gene-0.20, maker-scaffold10358-augustus-gene-0.8, g79761, g66316, g65843, augustus_masked-scaffold00051-abinit-gene-1.0, snap_masked-scaffold32185-abinit-gene-0.4, augustus_masked-scaffold07128-abinit-gene-0.2,
maker-scaffold05839-snap-gene-0.17, g52591, g79187, g28392, augustus_masked-scaffold00026-abinit-gene-1.2, maker-scaffold04954-snap-gene-0.17, maker-scaffold09380-snap-gene-0.12, maker-scaffold19167-snap-gene-0.4, g66828, g6950, g44912, g59335, g75781, g13993, maker-scaffold00902-snap-gene-0.52, augustus_masked-scaffold06186-abinit-gene-0.0, maker-scaffold00491-augustus-gene-1.12, maker-scaffold10362-augustus-gene-0.3, snap_masked-scaffold04789-abinit-gene-0.7, g14077, g36276, g70364, g30792, g20324, g63608,
snap_masked-scaffold01198-abinit-gene-0.20, augustus_masked-scaffold00956-abinit-gene-0.9, maker-scaffold02582-snap-gene-0.33, augustus_masked-scaffold03939-abinit-gene-0.6, g20841, maker-scaffold03029-augustus-gene-0.33, snap_masked-scaffold18332-abinit-gene-0.2, augustus_masked-scaffold02282-abinit-gene-0.0, g76249, g62053, snap_masked-scaffold20460-abinit-gene-0.5, g79244, g12446, g36972, g16827, g15994, g33788, g19908, snap_masked-scaffold00198-abinit-gene-0.18, g25599, g74818, maker-scaffold02655-snap-gene-0.28, maker-scaffold02819-augustus-gene-0.29, augustus_masked-scaffold02569-abinit-gene-0.0, g72024,
augustus_masked-scaffold04983-abinit-gene-0.5, g57087, augustus_masked-scaffold01302-abinit-gene-0.9, maker-scaffold00049-snap-gene-1.50, g8868, g7382, g19841, g21526, g47228, maker-scaffold12041-augustus-gene-0.11, augustus_masked-scaffold00103-abinit-gene-1.2, g71019, g52775, maker-scaffold00013-snap-gene-0.34, g43427, g18989, g24373, g42701, g77082, g23683, g19090, g65319, augustus_masked-scaffold00318-abinit-gene-1.4, maker-scaffold14766-snap-gene-0.5, maker-scaffold00931-snap-gene-0.47,
maker-scaffold05026-augustus-gene-0.20, g19176, maker-scaffold10877-augustus-gene-0.2, maker-scaffold01184-snap-gene-0.31, maker-scaffold01898-snap-gene-0.37, maker-scaffold05224-augustus-gene-0.17, augustus_masked-scaffold02392-abinit-gene-0.3, maker-scaffold10196-augustus-gene-0.14, maker-scaffold01366-snap-gene-0.29, g33423, maker-scaffold08119-snap-gene-0.16, maker-scaffold27676-snap-gene-0.3, snap_masked-scaffold00728-abinit-gene-0.19, g73239, maker-scaffold01271-snap-gene-0.51, g54993, g17222, g28701, g43633, maker-scaffold08276-snap-gene-0.20, augustus_masked-scaffold31089-abinit-gene-0.1, g34985, snap_masked-scaffold06432-abinit-gene-0.7, augustus_masked-scaffold00073-abinit-gene-1.4, snap_masked-scaffold01531-abinit-gene-0.25,
g4742, augustus_masked-scaffold03110-abinit-gene-0.2, g71172, maker-scaffold01404-augustus-gene-0.39, g6144, g67996, g50900, g67569, g11598, g52217, maker-scaffold11177-augustus-gene-0.15, g55175, g48335, g25609, g54443, maker-scaffold02530-snap-gene-0.34, snap_masked-scaffold01342-abinit-gene-0.26, maker-scaffold00050-augustus-gene-1.58, g13293, augustus_masked-scaffold02011-abinit-gene-0.11, snap_masked-scaffold01614-abinit-gene-0.20, g10346, maker-scaffold01228-augustus-gene-0.65, g24657, g63713,
g52821, g58710, g53010, g51860, g79946, maker-scaffold28884-augustus-gene-0.2, g36551, maker-scaffold05007-snap-gene-0.22, g27439, g72321, maker-scaffold03602-snap-gene-0.19, augustus_masked-scaffold22434-abinit-gene-0.0, g7320, maker-scaffold18901-snap-gene-0.4, g64607, maker-scaffold01154-augustus-gene-0.36, maker-scaffold04874-augustus-gene-0.8, g49928, snap_masked-scaffold01307-abinit-gene-0.17, g42575, g28517, g33715, maker-scaffold04662-augustus-gene-0.23, augustus_masked-scaffold04813-abinit-gene-0.5, g17213,
g62590, g27376, g54, maker-scaffold11142-augustus-gene-0.12, g56802, maker-scaffold03500-augustus-gene-0.23, g26742, g4821, maker-scaffold00657-augustus-gene-0.29, maker-scaffold03875-augustus-gene-0.13, maker-scaffold05881-augustus-gene-0.8, g43502, augustus_masked-scaffold17006-abinit-gene-0.3, snap_masked-scaffold02019-abinit-gene-0.23, g13379, augustus_masked-scaffold04091-abinit-gene-0.1, maker-scaffold22544-augustus-gene-0.2, g4100, g62659, maker-scaffold10521-augustus-gene-0.8, g52130, maker-scaffold08542-snap-gene-0.18, g6246, augustus_masked-scaffold12514-abinit-gene-0.1, g46495,
augustus_masked-scaffold16195-abinit-gene-0.1, g57547, g20904, g79844, g75214, maker-scaffold01297-augustus-gene-0.35, g57126, g27943, maker-scaffold05953-snap-gene-0.11, g14803, g66897, g36303, maker-scaffold00274-augustus-gene-1.21, g11864, g4223, maker-scaffold01470-snap-gene-0.30, maker-scaffold10100-snap-gene-0.18, g13814, g20464, g56865, g27680, maker-scaffold06460-snap-gene-0.14, g24452, g78386, augustus_masked-scaffold05278-abinit-gene-0.3,
maker-scaffold06393-augustus-gene-0.9, maker-scaffold02675-snap-gene-0.18, g7414, g11738, snap_masked-scaffold02104-abinit-gene-0.21, g13440, g55041, g9288, g42741, g76686, g25276, g66600, augustus_masked-scaffold02669-abinit-gene-0.0, g25544, maker-scaffold02322-augustus-gene-0.45, maker-scaffold07330-snap-gene-0.10, g21810, g66266, g47748, g21242, g42489, g28387, g56082, maker-scaffold01626-augustus-gene-0.17, g21570,
maker-scaffold04770-snap-gene-0.23, maker-scaffold00751-augustus-gene-0.32, g21781, g31227, g63929, g79571, g14739, g22611, maker-scaffold00028-augustus-gene-0.47, g35813, g30731, maker-scaffold15950-snap-gene-0.6, g47082, g38366, snap_masked-scaffold03967-abinit-gene-0.16, g47411, g13056, g48698, g31881, g54199, g51410, maker-scaffold06072-snap-gene-0.14, g79095, augustus_masked-scaffold18350-abinit-gene-0.1, maker-scaffold21373-augustus-gene-0.4,
maker-scaffold16039-snap-gene-0.5, g2484, g57257, g25928, g74254, augustus_masked-scaffold07922-abinit-gene-0.3, maker-scaffold01146-snap-gene-0.45, maker-scaffold10447-snap-gene-0.12, maker-scaffold00384-snap-gene-0.36, g69962, g46262, g41685, augustus_masked-scaffold38449-abinit-gene-0.0, g79528, g79824, g36725, maker-scaffold12995-snap-gene-0.5, g40541, maker-scaffold00306-augustus-gene-0.16, g24658, maker-scaffold22198-snap-gene-0.3, maker-scaffold08077-snap-gene-0.9, maker-scaffold06628-augustus-gene-0.15, g33247, maker-scaffold00603-augustus-gene-0.35,
g79841, maker-scaffold01692-snap-gene-0.26, maker-scaffold05946-augustus-gene-0.9, g68652, g27506, g61597, augustus_masked-scaffold02925-abinit-gene-0.0, maker-scaffold05013-augustus-gene-0.7, g75983, maker-scaffold02374-augustus-gene-0.21, g17931, snap_masked-scaffold00516-abinit-gene-0.19, augustus_masked-scaffold03954-abinit-gene-0.8, maker-scaffold33367-snap-gene-0.2, g29852, g67605, maker-scaffold01875-snap-gene-0.31, g78351, augustus_masked-scaffold06178-abinit-gene-0.1, augustus_masked-scaffold19636-abinit-gene-0.0, maker-scaffold00071-augustus-gene-0.17, g42677, maker-scaffold06178-snap-gene-0.14, g40767, maker-scaffold07146-snap-gene-0.14,
maker-scaffold19476-augustus-gene-0.5, augustus_masked-scaffold03237-abinit-gene-0.3, g54182, maker-scaffold07854-snap-gene-0.22, g36788, augustus_masked-scaffold08962-abinit-gene-0.1, g31016, snap_masked-scaffold35378-abinit-gene-0.2, g34253, snap_masked-scaffold00622-abinit-gene-0.48, augustus_masked-scaffold21311-abinit-gene-0.0, g50376, g11385, g14219, maker-scaffold00032-augustus-gene-1.45, maker-scaffold17357-augustus-gene-0.3, g33927, g79193, g49047, augustus_masked-scaffold06962-abinit-gene-0.0, g21339, g80073, g73884, g9474, snap_masked-scaffold27663-abinit-gene-0.1,
g12027, g66975, maker-scaffold00899-augustus-gene-0.33, maker-scaffold00832-snap-gene-0.69, g3588, g46423, maker-scaffold22601-augustus-gene-0.2, g14282, maker-scaffold00602-augustus-gene-0.54, g24843, g6598, g54347, maker-scaffold12898-augustus-gene-0.7, maker-scaffold14789-snap-gene-0.10, g76474, g4040, g67925, maker-scaffold00706-snap-gene-0.39, g1305, g22533, g69352, augustus_masked-scaffold06509-abinit-gene-0.2, g21728, augustus_masked-scaffold00522-abinit-gene-0.8, g62722,
snap_masked-scaffold08921-abinit-gene-0.5, g11634, g57121, augustus_masked-scaffold18289-abinit-gene-0.0, g23016, g74318, g75853, g21760, maker-scaffold06215-snap-gene-0.14, g15336, maker-scaffold06023-snap-gene-0.10, maker-scaffold00979-augustus-gene-0.29, maker-scaffold03942-snap-gene-0.16, maker-scaffold04231-snap-gene-0.31, g38862, snap_masked-scaffold01314-abinit-gene-0.13, g77984, maker-scaffold11072-snap-gene-0.8, g35051, g64465, g59887, g15784, maker-scaffold00239-snap-gene-0.45, g20743, g52488,
g59089, g46982, augustus_masked-scaffold00507-abinit-gene-0.16, maker-scaffold00726-snap-gene-0.30, g5072, g43245, maker-scaffold11607-snap-gene-0.4, g77236, g31290, g74005, augustus_masked-scaffold00732-abinit-gene-0.8, g11167, g67229, g58182, g74280, g68954, g31002, augustus_masked-scaffold00507-abinit-gene-1.0, g42758, g67117, g67792, g21918, maker-scaffold00878-augustus-gene-0.35, g34644, g58641,
augustus_masked-scaffold06509-abinit-gene-0.3, maker-scaffold05983-augustus-gene-0.13, g21805, g22674, g51673, maker-scaffold03081-snap-gene-0.18, snap_masked-scaffold22934-abinit-gene-0.2, g61119, g80217, maker-scaffold04344-augustus-gene-0.9, g48206, augustus_masked-scaffold02946-abinit-gene-0.1, g19117, maker-scaffold07568-augustus-gene-0.15, g43325, maker-scaffold19390-augustus-gene-0.2, maker-scaffold02688-snap-gene-0.25, g77697, maker-scaffold08855-snap-gene-0.10, maker-scaffold13824-snap-gene-0.10, augustus_masked-scaffold00775-abinit-gene-0.13, g77933, augustus_masked-scaffold01840-abinit-gene-0.12, g22708, snap_masked-scaffold00829-abinit-gene-0.14,
g17119, g43459, maker-scaffold02333-augustus-gene-0.18, g53812, g10459, augustus_masked-scaffold24009-abinit-gene-0.2, maker-scaffold07075-augustus-gene-0.8, maker-scaffold07282-snap-gene-0.8, g45525, augustus_masked-scaffold12803-abinit-gene-0.0, maker-scaffold04159-snap-gene-0.28, g41379, g43294, g78643, g58993, maker-scaffold02443-augustus-gene-0.22, g5874, g7898, snap_masked-scaffold01347-abinit-gene-0.20, snap_masked-scaffold35232-abinit-gene-0.6, maker-scaffold00618-augustus-gene-0.44, maker-scaffold08489-snap-gene-0.5, g14527, g75252, g75967,
g26296, snap_masked-scaffold06557-abinit-gene-0.9, g74462, g63658, maker-scaffold03775-augustus-gene-0.15, g74796, g25612, g78283, g4570, g21390, g37687, g25224, maker-scaffold11428-snap-gene-0.5, g7490, g61588, g79798, g47755, g75052, g76078, g47094, snap_masked-scaffold00386-abinit-gene-0.14, maker-scaffold01259-augustus-gene-0.31, g572, augustus_masked-scaffold03662-abinit-gene-0.0, g34837,
augustus_masked-scaffold03581-abinit-gene-0.1, g51086, g49495, g778, g36910, maker-scaffold00386-snap-gene-0.25, g22019, maker-scaffold32146-augustus-gene-0.8, maker-scaffold00270-snap-gene-0.29, g50108, g33886, g10239, g22938, snap_masked-scaffold02422-abinit-gene-0.18, maker-scaffold00392-snap-gene-1.27, g71565, g51106, maker-scaffold00786-augustus-gene-0.52, g22359, g75434, maker-scaffold02059-augustus-gene-0.36, g64030, maker-scaffold00895-snap-gene-0.40, g60628, g48715,
augustus_masked-scaffold04704-abinit-gene-0.4, g73491, augustus_masked-scaffold04744-abinit-gene-0.1, g37584, g43766, maker-scaffold26644-augustus-gene-0.4, augustus_masked-scaffold27697-abinit-gene-0.1, maker-scaffold26864-snap-gene-0.5, maker-scaffold02589-augustus-gene-0.12, g25207, augustus_masked-scaffold04499-abinit-gene-0.2, g12978, maker-scaffold04679-snap-gene-0.21, maker-scaffold01099-augustus-gene-0.44, g49043, g76951, g77870, augustus_masked-scaffold00187-abinit-gene-0.7, maker-scaffold09394-augustus-gene-0.15, g25351, g17451, g10110, maker-scaffold10634-augustus-gene-0.7, maker-scaffold00455-snap-gene-1.8, g77394,
g15961, g42488, augustus_masked-scaffold05755-abinit-gene-0.0, maker-scaffold19146-snap-gene-0.3, maker-scaffold04042-augustus-gene-0.14, maker-scaffold04218-snap-gene-0.22, augustus_masked-scaffold07205-abinit-gene-0.2, g76498, g39827, maker-scaffold10543-augustus-gene-0.9, g75311, g1471, maker-scaffold02881-augustus-gene-0.26, g69955, g12605, g53850, g10061, maker-scaffold00882-augustus-gene-0.38, g23950, maker-scaffold01552-snap-gene-0.34, maker-scaffold00494-augustus-gene-0.37, g55173, g69212, g11572, g56756,
g4309, g55973, g46579, g49056, augustus_masked-scaffold20930-abinit-gene-0.4, g61515, maker-scaffold09076-augustus-gene-0.11, g28729, g15817, g75025, g39601, maker-scaffold01049-augustus-gene-0.37, g4262, g41613, maker-scaffold39312-snap-gene-0.2, g64873, g47972, g16184, g61203, maker-scaffold01900-augustus-gene-0.38, maker-scaffold03629-augustus-gene-0.15, g74062, maker-scaffold03324-augustus-gene-0.18, g2196, g19264,
g77275, g80336, maker-scaffold05253-snap-gene-0.15, g39835, g38657, g59906, g77516, g1076, maker-scaffold04203-snap-gene-0.20, maker-scaffold00147-snap-gene-1.33, maker-scaffold01543-augustus-gene-0.25, g61500, g68955, augustus_masked-scaffold00133-abinit-gene-0.4, maker-scaffold00069-snap-gene-1.76, maker-scaffold09869-augustus-gene-0.10, g69053, maker-scaffold00486-snap-gene-0.45, maker-scaffold00688-snap-gene-0.38, g73647, g23002, g61208, g2943, augustus_masked-scaffold08689-abinit-gene-0.0, maker-scaffold15859-augustus-gene-0.3,
g36509, augustus_masked-scaffold05317-abinit-gene-0.0, maker-scaffold00221-snap-gene-0.32, maker-scaffold04889-snap-gene-0.30, g1221, augustus_masked-scaffold00283-abinit-gene-1.3, maker-scaffold04135-augustus-gene-0.9, g79944, g21856, g35698, g77189, maker-scaffold00324-snap-gene-0.45, g77488, augustus_masked-scaffold02124-abinit-gene-0.2, g7492, g20615, maker-scaffold09780-augustus-gene-0.8, g59525, g27913, snap_masked-scaffold01945-abinit-gene-0.28, snap_masked-scaffold02243-abinit-gene-0.26, g65471, maker-scaffold00465-augustus-gene-0.32, g16522, g57284,
g47584, g32195, g8265, maker-scaffold01828-augustus-gene-0.24, maker-scaffold07732-augustus-gene-0.4, g34081, augustus_masked-scaffold02048-abinit-gene-0.0, augustus_masked-scaffold17718-abinit-gene-0.0, augustus_masked-scaffold04746-abinit-gene-0.4, g62174, maker-scaffold25948-snap-gene-0.4, g51578, snap_masked-scaffold02453-abinit-gene-0.12, snap_masked-scaffold00895-abinit-gene-0.19, maker-scaffold00165-augustus-gene-0.23, g5617, maker-scaffold01600-augustus-gene-0.31, g25887, maker-scaffold00229-snap-gene-1.27, g49113, maker-scaffold08553-snap-gene-0.13, g6021, augustus_masked-scaffold02490-abinit-gene-0.7, g79952, g3694,
augustus_masked-scaffold05750-abinit-gene-0.6, g53605, maker-scaffold00576-augustus-gene-1.10, maker-scaffold02119-snap-gene-0.38, g35619, g72022, maker-scaffold06956-snap-gene-0.14, augustus_masked-scaffold00123-abinit-gene-0.6, g78364, augustus_masked-scaffold16523-abinit-gene-0.0, g27201, augustus_masked-scaffold16880-abinit-gene-0.2, augustus_masked-scaffold00763-abinit-gene-0.1, maker-scaffold02730-augustus-gene-0.31, maker-scaffold02549-snap-gene-0.32, maker-scaffold01661-augustus-gene-0.16, maker-scaffold09727-augustus-gene-0.4, maker-scaffold02104-augustus-gene-0.29, snap_masked-scaffold01154-abinit-gene-0.28, maker-scaffold01814-snap-gene-0.35, g42806, g11306, snap_masked-scaffold24064-abinit-gene-0.1, g21430, g42579,
maker-scaffold01413-snap-gene-0.32, g17086, g67530, g25510, snap_masked-scaffold05529-abinit-gene-0.5, augustus_masked-scaffold05173-abinit-gene-0.2, g50404, maker-scaffold08528-snap-gene-0.13, maker-scaffold01385-augustus-gene-0.28, g12732, snap_masked-scaffold27102-abinit-gene-0.2, g8989, maker-scaffold00581-augustus-gene-0.25, g80232, g51533, maker-scaffold38490-snap-gene-0.6, g56337, maker-scaffold04113-augustus-gene-0.9, augustus_masked-scaffold00318-abinit-gene-0.8, augustus_masked-scaffold12851-abinit-gene-0.1, g19668, maker-scaffold10003-augustus-gene-0.13, g34501, maker-scaffold05556-augustus-gene-0.13, g63212,
g53638, g35961, maker-scaffold02055-snap-gene-0.23, g51254, maker-scaffold05361-augustus-gene-0.16, augustus_masked-scaffold03794-abinit-gene-0.0, maker-scaffold03831-snap-gene-0.19, maker-scaffold04141-augustus-gene-0.7, augustus_masked-scaffold16759-abinit-gene-0.1, g18023, maker-scaffold01941-snap-gene-0.29, g66014, g79081, g44413, g25118, augustus_masked-scaffold06509-abinit-gene-0.4, g65381, maker-scaffold01425-augustus-gene-0.43, maker-scaffold05185-augustus-gene-0.9, maker-scaffold16983-snap-gene-0.10, maker-scaffold07034-snap-gene-0.26, g1503, augustus_masked-scaffold10463-abinit-gene-0.0, maker-scaffold13778-augustus-gene-0.4, maker-scaffold01223-augustus-gene-0.29,
g29068, maker-scaffold02316-augustus-gene-0.30, g63860, augustus_masked-scaffold03502-abinit-gene-0.9, g21603, augustus_masked-scaffold10851-abinit-gene-0.3, maker-scaffold35222-augustus-gene-0.0, g77855, augustus_masked-scaffold22910-abinit-gene-0.0, maker-scaffold00066-augustus-gene-1.28, maker-scaffold00444-snap-gene-0.53, g42275, g48301, g54207, g11309, g46432, g12826, augustus_masked-scaffold06396-abinit-gene-0.2, maker-scaffold04094-augustus-gene-0.12, maker-scaffold01157-augustus-gene-0.38, g14115, augustus_masked-scaffold01686-abinit-gene-0.13, g4686, g40948, g59868,
g73312, augustus_masked-scaffold06032-abinit-gene-0.0, maker-scaffold03113-augustus-gene-0.13, g39552, maker-scaffold01127-augustus-gene-0.45, snap_masked-scaffold01891-abinit-gene-0.24, g49709, snap_masked-scaffold09854-abinit-gene-0.4, maker-scaffold03075-augustus-gene-0.21, augustus_masked-scaffold24086-abinit-gene-0.0, augustus_masked-scaffold00413-abinit-gene-0.7, maker-scaffold00062-augustus-gene-0.20, g56299, g60531, g63814, augustus_masked-scaffold06109-abinit-gene-0.1, g22219, g17789, maker-scaffold03548-snap-gene-0.18, g74426, g5474, g44217, g3246, g79076, g54794,
g29846, g73871, g77617, g77395, maker-scaffold01157-snap-gene-0.41, maker-scaffold18014-snap-gene-0.5, augustus_masked-scaffold15749-abinit-gene-0.0, g18316, g56984, maker-scaffold17153-snap-gene-0.3, maker-scaffold10180-snap-gene-0.8, g27855, g71513, g3114, augustus_masked-scaffold11610-abinit-gene-0.1, g34834, g10638, g14267, g19267, g67400, g55448, augustus_masked-scaffold31489-abinit-gene-0.0, g73510, maker-scaffold02932-snap-gene-0.18, g15441,
g75399, snap_masked-scaffold17216-abinit-gene-0.1, g58164, g4304, maker-scaffold00937-snap-gene-0.35, g15578, g69369, augustus_masked-scaffold00167-abinit-gene-0.15, g76815, snap_masked-scaffold00856-abinit-gene-0.16, maker-scaffold00684-augustus-gene-0.48, g25086, augustus_masked-scaffold25822-abinit-gene-0.0, maker-scaffold04310-snap-gene-0.23, g76822, augustus_masked-scaffold20967-abinit-gene-0.1, g77069, g35661, g43326, maker-scaffold05921-augustus-gene-0.11, g64889, g36363, g21674, g24656, g39032,
g53736, g32487, maker-scaffold02393-snap-gene-0.27, maker-scaffold00722-snap-gene-0.29, augustus_masked-scaffold06683-abinit-gene-0.5, g56609, maker-scaffold02392-augustus-gene-0.19, g75830, g18818, maker-scaffold08041-snap-gene-0.7, g24058, augustus_masked-scaffold10699-abinit-gene-0.1, g30529, maker-scaffold05863-augustus-gene-0.15, maker-scaffold00476-augustus-gene-0.38, g66183, g14189, g26870, snap_masked-scaffold16167-abinit-gene-0.6, maker-scaffold01395-snap-gene-0.40, snap_masked-scaffold10098-abinit-gene-0.4, g61114, g1413, g38950, g32142,
g6391, maker-scaffold22588-augustus-gene-0.3, maker-scaffold00256-augustus-gene-0.32, maker-scaffold01325-augustus-gene-0.31, augustus_masked-scaffold07837-abinit-gene-0.5, g29621, g20169, g15161, augustus_masked-scaffold08396-abinit-gene-0.1, g56497, maker-scaffold12546-augustus-gene-0.10, g59667, maker-scaffold03853-snap-gene-0.27, maker-scaffold03234-snap-gene-0.15, maker-scaffold05234-snap-gene-0.17, augustus_masked-scaffold32267-abinit-gene-0.1, g14373, g71306, augustus_masked-scaffold01312-abinit-gene-0.11, maker-scaffold14381-snap-gene-0.9, maker-scaffold18037-snap-gene-0.3, maker-scaffold02509-augustus-gene-0.21, g7005, g37324, augustus_masked-scaffold04686-abinit-gene-0.2,
g41035, augustus_masked-scaffold02143-abinit-gene-0.9, g41825, maker-scaffold08924-snap-gene-0.10, g56934, g36698, augustus_masked-scaffold01229-abinit-gene-0.4, augustus_masked-scaffold00132-abinit-gene-0.12, maker-scaffold06890-snap-gene-0.9, g21773, snap_masked-scaffold05725-abinit-gene-0.14, g11220, g56046, g73300, g79557, g33825, snap_masked-scaffold00526-abinit-gene-0.22, g47177, augustus_masked-scaffold00006-abinit-gene-2.3, g42736, g61566, g59273, augustus_masked-scaffold06487-abinit-gene-0.1, g56995, g53851
